Cytoskeleton organisation > actin and tubulin folding > Prefoldin co-chaperone complex > component PFD4
Solanum lycopersicum, MapMan bin assignment (MapMan store resource 539)

Identifier: 20.3.2.4
Parent bin: Cytoskeleton organisation > actin and tubulin folding > Prefoldin co-chaperone complex

Genes assigned to this bin (1):
- LOC101260870 (prefoldin subunit 4)
